Chorismate biosynthesis in Flavobacterium kingsejongi

Class: Metabolic intermediate biosynthesis. Proteins placed by automatic annotation (unreviewed entries).

Sub-pathway: chorismate from D-erythrose 4-phosphate and phosphoenolpyruvate
Step 3 of 7: 3-dehydroquinate dehydratase (EC 4.2.1.10). Genes: aroQ (FK004_19070, A0A2S1LTY6)
  3-dehydroquinate = 3-dehydroshikimate + H2O [RHEA:21096]
Step 5 of 7: shikimate kinase (EC 2.7.1.71). Genes: aroK (FK004_18635, A0A2S1LTU1)
  shikimate + ATP = 3-phosphoshikimate + ADP + H(+) [RHEA:13121]
Step 6 of 7: 3-phosphoshikimate 1-carboxyvinyltransferase (EC 2.5.1.19). Genes: aroA (FK004_07965, A0A2S1LN67)
  3-phosphoshikimate + phosphoenolpyruvate = 5-O-(1-carboxyvinyl)-3-phosphoshikimate + phosphate [RHEA:21256]
Step 7 of 7: chorismate synthase (EC 4.2.3.5). Genes: aroC (FK004_14855, A0A2S1LRM3)
  5-O-(1-carboxyvinyl)-3-phosphoshikimate = chorismate + phosphate [RHEA:21020]
